CTP biosynthesis via de novo pathway in Mycobacterium gordonae

Class: Pyrimidine metabolism. Proteins placed by automatic annotation (unreviewed entries).

Sub-pathway: UDP from UMP (UMPK route)
Step 1 of 1: UMP kinase (EC 2.7.4.22). Genes: pyrH (AWC08_26190, A0A1A6B9L5)
  UMP + ATP = UDP + ADP [RHEA:24400]

Sub-pathway: CTP from UDP
Step 2 of 2: CTP synthase (glutamine hydrolyzing) (EC 6.3.4.2). Genes: pyrG (AWC08_28040, A0A1X1W8J1)
  UTP + L-glutamine + ATP + H2O = CTP + L-glutamate + ADP + phosphate + 2 H(+) [RHEA:26426]
  UTP + NH4(+) + ATP = CTP + ADP + phosphate + 2 H(+) [RHEA:16597]
  L-glutamine + H2O = L-glutamate + NH4(+) [RHEA:15889]
